Organism: Anthoceros agrestis
Source: MapMan bin assignment (PLAZA 5.0)

Genes assigned to this bin (2):
- AagrBONN_evm.TU.Sc2ySwM_228.1530
- AagrBONN_evm.TU.Sc2ySwM_344.4483__4484

MapMan bin: Multi-process regulation > G-protein-dependent signalling > heterotrimeric G-protein complex > component beta
Identifier: 27.9.2.3
Parent bin: Multi-process regulation > G-protein-dependent signalling > heterotrimeric G-protein complex
